Cell wall organisation > cell wall proteins > hydroxyproline-rich glycoprotein activities > extensin activities > extensin glycosylation > extensin beta-1,2-arabinosyltransferase
Panicum hallii, MapMan bin assignment (PLAZA 5.0)

Identifier: 21.4.1.3.3.2
Parent bin: Cell wall organisation > cell wall proteins > hydroxyproline-rich glycoprotein activities > extensin activities > extensin glycosylation

Genes assigned to this bin (2):
- Pahal.9G417000
- Pahal.2G431100
